Folate biosynthesis in Cellulomonas fimi ATCC 484

Genome GCF_000212695.1 (Actinomycetota); 8 of 9 orthologous groups present.

- FolE, GTP cyclohydrolase I (COG0302; EC 3.5.4.16): CELF_RS02790 (WP_041553731.1, 199 aa)
- NIF3, GTP cyclohydrolase II (COG0327; EC 3.5.4.16): CELF_RS11405 (WP_232014229.1, 402 aa)
- PhoA, Alkaline phosphatase (COG1785; EC 3.1.3.1): CELF_RS12870 (WP_013771700.1, 425 aa)
- FolB, Dihydroneopterin aldolase (COG1539; EC 4.1.2.25): CELF_RS02800 (WP_013769731.1, 514 aa)
- FolK, 7,8-dihydro-6-hydroxymethylpterin-pyrophosphokinase (COG0801; EC 2.7.6.3): CELF_RS02800 (WP_013769731.1, 514 aa)
- FolP, Dihydropteroate synthase (COG0294; EC 2.5.1.15): CELF_RS02795 (WP_126297962.1, 300 aa), CELF_RS14560 (WP_013772035.1, 308 aa)
- FolC, Folylpolyglutamate synthase/Dihydrofolate synthase (COG0285; EC 6.3.2.12;EC 6.3.2.17): CELF_RS07470 (WP_013770645.1, 463 aa)
- FolA, Dihydrofolate reductase (COG0262; EC 1.5.1.3): CELF_RS02360 (WP_013769645.1, 216 aa), CELF_RS02400 (WP_013769653.1, 184 aa), CELF_RS07800 (WP_013770710.1, 167 aa), CELF_RS14795 (WP_013772080.1, 187 aa), CELF_RS17500 (WP_013772606.1, 203 aa), CELF_RS20705 (WP_049791414.1, 76 aa)
Not found in this genome: FolE2 (COG1469)
